Organism: Vibrio cincinnatiensis DSM 19608. Proteins placed by automatic annotation (unreviewed entries).

Sub-pathway: glycine from L-threonine
Step 1 of 2: L-threonine 3-dehydrogenase (EC 1.1.1.103). Genes: tdh (SAMN02745782_01471, A0A1T4NUN5)
  L-threonine + NAD(+) = (2S)-2-amino-3-oxobutanoate + NADH + H(+) [RHEA:13161]
Step 2 of 2: glycine C-acetyltransferase (EC 2.3.1.29). Genes: kbl (SAMN02745782_01470, A0A1T4NUB1)
  glycine + acetyl-CoA = (2S)-2-amino-3-oxobutanoate + CoA [RHEA:20736]

Pathway: L-threonine degradation via oxydo-reductase pathway (amino-acid degradation) in Vibrio cincinnatiensis DSM 19608.
